NAD biosynthesis I (from aspartate)

Organism: Brassica oleracea
Source: Plant Reactome R-BOL-1119384

Inferred computationally, by protein orthology, from the curated rice pathway; names of forms and residue numbers follow that pathway's proteins.

Parent pathway: Cofactor biosyntheses

Steps, following the curated links (steps without a link are placed after those that make their inputs):

(1) O2+L-aspartate->H2O2+iminoaspartate
Equation: L-Asp [cytosol] + O2 [cytosol] -> iminoaspartate [cytoplasm] + H2O2 [cytosol]
Catalysed by: LOC106318182 [cytosol], oxidoreductase activity, acting on the CH-NH2 group of donors, oxygen as acceptor (EC 1.4.3)
Where:
  L-Asp = L-aspartate(1-)
  iminoaspartate = iminoaspartic acid
Next: step 2

(2) iminoaspartate+dihydroxy-acetone-phosphate->quinolinate+H2O+phosphate
Equation: iminoaspartate [cytoplasm] + DHAP [cytosol] -> 2 H2O [cytosol] + Pi [cytosol] + QUIN [cytosol]
Catalysed by: LOC106318656 [cytosol], quinolinate synthetase A activity
Where:
  DHAP = glycerone phosphate(2-)
  QUIN = quinolinate(2-)
Next: step 3

(3) Nicotinate-nucleotide pyrophosphorylase (carboxylating)
Equation: PRPP + QUIN -> CO2 + PPi + NAMN
Takes place in: cytosol
Catalysed by: LOC106327710, nicotinate-nucleotide diphosphorylase (carboxylating) activity (EC 2.4.2.19)
Where:
  PRPP = 5-O-phosphonato-alpha-D-ribofuranosyl diphosphate(5-)
  NAMN = nicotinate D-ribonucleotide(2-)

(4) NAD(+) synthetase (glutamine-hydrolysing)
Equation: ATP + H2O + L-Gln + NAAD -> AMP + L-Glu + NAD+ + PPi
Takes place in: cytosol
Catalysed by: Homologues of glutamine-dependent NAD (LOC_OS07G07260.1), NAD+ synthase (glutamine-hydrolyzing) activity (EC 6.3.5.1)
Where:
  L-Gln = L-glutamine zwitterion
  NAAD = deamido-NAD(2-)
  L-Glu = L-glutamate(1-)
  Homologues of glutamine-dependent NAD (LOC_OS07G07260.1) = any of LOC106335618, LOC106300979

Participating genes (5): LOC106300979, LOC106318182, LOC106318656, LOC106327710, LOC106335618